Clusters of the STRING functional association network
Organism: Corchorus olitorius
Each line gives the genes, then the name.

COLO4_22822, COLO4_17938, COLO4_13265, COLO4_07376, COLO4_04848 -> Mixed, incl. Protein translocase SecE domain superfamily, and Pentatricopeptide repeat-containing protein EMB1417-like
COLO4_33183, COLO4_33184, COLO4_28012, COLO4_26591, COLO4_16235, COLO4_15688, COLO4_14097, COLO4_12977, COLO4_06819, COLO4_03987 -> Mixed, incl. Protein of unknown function DUF819, and Exostosin family
COLO4_33183, COLO4_33184, COLO4_26591, COLO4_06819, COLO4_03987 -> Exostosin family, and Transferase family
COLO4_24586, COLO4_21750, COLO4_18163, COLO4_17734, COLO4_12920 -> Response to methylglyoxal, and Glyoxalase/Bleomycin resistance protein/Dihydroxybiphenyl dioxygenase
COLO4_35246, COLO4_33898, COLO4_22049, COLO4_21122, COLO4_21048, COLO4_19655, COLO4_18218, COLO4_18225, COLO4_18128, COLO4_18013, COLO4_17475, COLO4_14228, COLO4_12325, COLO4_03893 -> Mixed, incl. Mechanosensitive ion channel MscS, beta-domain superfamily, and K(+) efflux antiporter 4/5/6-like
COLO4_33898, COLO4_22049, COLO4_19655, COLO4_18225, COLO4_14228, COLO4_12325 -> Mixed, incl. GIY-YIG endonuclease, and Graves disease carrier protein
COLO4_35246, COLO4_21122, COLO4_21048, COLO4_18218, COLO4_18128, COLO4_03893 -> K(+) efflux antiporter 4/5/6-like, and Mechanosensitive ion channel MscS, beta-domain superfamily
COLO4_35800, COLO4_35632, COLO4_35223, COLO4_34937, COLO4_34792, COLO4_34189, COLO4_33258, COLO4_31861, COLO4_31561, COLO4_31348, COLO4_30295, COLO4_30098, COLO4_29616, COLO4_29411, COLO4_29396, COLO4_27670, COLO4_27151, COLO4_27148, COLO4_27150, COLO4_26743, COLO4_26669, COLO4_26312, COLO4_26014, COLO4_21432, COLO4_20456, COLO4_20175, COLO4_20177, COLO4_19558, COLO4_18859, COLO4_17652, COLO4_17237, COLO4_16667, COLO4_16669, COLO4_16476, COLO4_15077, COLO4_12957, COLO4_12937, COLO4_11288, COLO4_11196, COLO4_10842, COLO4_10829, COLO4_10413, COLO4_10331, COLO4_09939, COLO4_09786, COLO4_08263, COLO4_08259, COLO4_08258, COLO4_05999, COLO4_05905, COLO4_04601, COLO4_00196 -> Mostly uncharacterized, incl. Methyltransferase, alpha-helical capping domain, and Large ribosomal RNA subunit accumulation protein YceD
COLO4_35800, COLO4_34937, COLO4_34792, COLO4_34189, COLO4_31861, COLO4_31561, COLO4_30295, COLO4_29616, COLO4_27670, COLO4_27151, COLO4_27148, COLO4_27150, COLO4_26743, COLO4_26669, COLO4_26014, COLO4_21432, COLO4_20175, COLO4_20177, COLO4_18859, COLO4_17652, COLO4_17237, COLO4_16667, COLO4_16669, COLO4_16476, COLO4_15077, COLO4_12957, COLO4_12937, COLO4_11288, COLO4_11196, COLO4_10829, COLO4_10413, COLO4_10331, COLO4_09939, COLO4_09786, COLO4_08263, COLO4_08259, COLO4_08258, COLO4_04601, COLO4_00196 -> Mixed, incl. Methyltransferase, alpha-helical capping domain, and Large ribosomal RNA subunit accumulation protein YceD
COLO4_34937, COLO4_34792, COLO4_31861, COLO4_30295, COLO4_27151, COLO4_27148, COLO4_26743, COLO4_26014, COLO4_20175, COLO4_20177, COLO4_18859, COLO4_17652, COLO4_17237, COLO4_16667, COLO4_16669, COLO4_15077, COLO4_12957, COLO4_11196, COLO4_10829, COLO4_10413, COLO4_10331, COLO4_09939, COLO4_08259, COLO4_04601, COLO4_00196 -> Mixed, incl. Methyltransferase, alpha-helical capping domain, and Collagen formation
COLO4_34937, COLO4_31861, COLO4_30295, COLO4_27151, COLO4_27148, COLO4_26743, COLO4_20175, COLO4_20177, COLO4_18859, COLO4_16667, COLO4_16669, COLO4_15077, COLO4_12957, COLO4_11196, COLO4_10829, COLO4_10413, COLO4_10331, COLO4_09939, COLO4_08259, COLO4_00196 -> Mixed, incl. Methyltransferase, alpha-helical capping domain, and Collagen formation
COLO4_34937, COLO4_31861, COLO4_30295, COLO4_27151, COLO4_27148, COLO4_26743, COLO4_11196, COLO4_10829, COLO4_09939, COLO4_08259, COLO4_00196 -> Mostly uncharacterized, incl. Protein of unknown function DUF936, plant, and Haem oxygenase HugZ-like superfamily
COLO4_34937, COLO4_31861, COLO4_30295, COLO4_27151, COLO4_09939, COLO4_00196 -> Mixed, incl. Protein of unknown function DUF936, plant, and Haem oxygenase HugZ-like superfamily
COLO4_20175, COLO4_18859, COLO4_16667, COLO4_15077, COLO4_12957, COLO4_10413 -> Mixed, incl. PAN-like domain, and Collagen formation
COLO4_34792, COLO4_26014, COLO4_17652, COLO4_17237, COLO4_04601 -> Mixed, incl. Protein EXECUTER 1/2, and Sulfiredoxin activity
COLO4_35800, COLO4_34189, COLO4_31561, COLO4_29616, COLO4_27670, COLO4_27150, COLO4_26669, COLO4_21432, COLO4_16476, COLO4_12937, COLO4_11288, COLO4_09786, COLO4_08263, COLO4_08258 -> Mixed, incl. Large ribosomal RNA subunit accumulation protein YceD, and Organic solute transporter subunit alpha/Transmembrane protein 184
COLO4_27150, COLO4_26669, COLO4_11288, COLO4_09786, COLO4_08263, COLO4_08258 -> Methyltransferase, alpha-helical capping domain, and deSUMOylase activity
COLO4_34189, COLO4_29616, COLO4_21432, COLO4_16476, COLO4_12937 -> Mixed, incl. ZC3H15/TMA46 family, C-terminal, and Lipid storage
COLO4_35632, COLO4_30098, COLO4_29411, COLO4_29396, COLO4_10842 -> Fatty acyl-CoA reductase, C-terminal, and Cytokinin-induced F-Box protein AT3G44326-like
COLO4_36091, COLO4_34510, COLO4_31743, COLO4_31136, COLO4_28305, COLO4_28304, COLO4_27930, COLO4_24387, COLO4_24350, COLO4_18464, COLO4_11183, COLO4_08120 -> Mixed, incl. Chloroplast mRNA processing, and SMN complex
COLO4_34510, COLO4_31743, COLO4_31136, COLO4_28305, COLO4_28304, COLO4_27930, COLO4_11183 -> Mixed, incl. Chloroplast mRNA processing, and Protein TRIGALACTOSYLDIACYLGLYCEROL 4-like
COLO4_36091, COLO4_24387, COLO4_24350, COLO4_18464, COLO4_08120 -> Mixed, incl. SMN complex, and Uncharacterized ACR, COG1678
COLO4_38180, COLO4_36375, COLO4_31005, COLO4_29977, COLO4_27859, COLO4_26982, COLO4_26823, COLO4_26571, COLO4_24113, COLO4_23210, COLO4_22949, COLO4_20678, COLO4_20571, COLO4_16830, COLO4_12860, COLO4_06961, COLO4_06879, COLO4_04808, COLO4_03694 -> Mixed, incl. Plastid-encoded plastid RNA polymerase complex, and Chloroplast nucleoid
COLO4_38180, COLO4_31005, COLO4_27859, COLO4_26823, COLO4_26571, COLO4_24113, COLO4_20678, COLO4_20571, COLO4_16830, COLO4_06961, COLO4_06879 -> Plastid-encoded plastid RNA polymerase complex, and Thioredoxin-like fold domain-containing protein MRL7/MRL7L
COLO4_38180, COLO4_31005, COLO4_26823, COLO4_24113, COLO4_16830 -> Plastid-encoded plastid RNA polymerase complex, and SAP domain superfamily
COLO4_29977, COLO4_26982, COLO4_23210, COLO4_22949, COLO4_03694 -> Mixed, incl. Transcription activator GLK1/2-like, and Mitochondria-nucleus signaling pathway
COLO4_37933, COLO4_36712, COLO4_34636, COLO4_32811, COLO4_31816, COLO4_30876, COLO4_30635, COLO4_30637, COLO4_30634, COLO4_30593, COLO4_30397, COLO4_30205, COLO4_30055, COLO4_29675, COLO4_27178, COLO4_26916, COLO4_26707, COLO4_25713, COLO4_24876, COLO4_24635, THI1, COLO4_24080, COLO4_23368, COLO4_21143, COLO4_20381, COLO4_20178, COLO4_19110, COLO4_18226, COLO4_17192, COLO4_17109, COLO4_15705, COLO4_15534, COLO4_14871, COLO4_14538, COLO4_14534, COLO4_13919, COLO4_13892, COLO4_11769, COLO4_11720, COLO4_11102, COLO4_10203, COLO4_09697, THI1-2, COLO4_09125, COLO4_09127, COLO4_09126, COLO4_08557, COLO4_08014, COLO4_06235, COLO4_05790, COLO4_05724, COLO4_00923, COLO4_00968 -> Mixed, incl. Thiamine metabolic process, and Vitamin B6 metabolism
COLO4_36712, COLO4_34636, COLO4_32811, COLO4_31816, COLO4_30635, COLO4_30637, COLO4_30634, COLO4_30593, COLO4_30397, COLO4_29675, COLO4_27178, COLO4_25713, COLO4_24876, THI1, COLO4_23368, COLO4_21143, COLO4_20381, COLO4_20178, COLO4_19110, COLO4_18226, COLO4_17109, COLO4_15705, COLO4_15534, COLO4_14538, COLO4_14534, COLO4_13892, COLO4_11769, COLO4_10203, COLO4_09697, THI1-2, COLO4_09125, COLO4_09127, COLO4_09126, COLO4_06235, COLO4_05724, COLO4_00923, COLO4_00968 -> Mixed, incl. Thiamine metabolic process, and Vitamin B6 metabolism
COLO4_34636, COLO4_30635, COLO4_30637, COLO4_30634, COLO4_30397, COLO4_25713, THI1, COLO4_23368, COLO4_20381, COLO4_20178, COLO4_19110, COLO4_18226, COLO4_15705, COLO4_15534, COLO4_14538, COLO4_14534, COLO4_13892, COLO4_11769, COLO4_10203, THI1-2, COLO4_06235, COLO4_05724, COLO4_00968 -> Thiamine metabolic process, and Vitamin B6 metabolism
COLO4_34636, THI1, COLO4_23368, COLO4_20381, COLO4_19110, COLO4_15534, COLO4_11769, COLO4_10203, THI1-2, COLO4_05724, COLO4_00968 -> Thiamine metabolic process
THI1, COLO4_19110, COLO4_11769, COLO4_10203, THI1-2 -> Thiamine biosynthetic process
COLO4_30635, COLO4_30637, COLO4_30634, COLO4_30397, COLO4_25713, COLO4_20178, COLO4_18226, COLO4_15705, COLO4_14534, COLO4_06235 -> Vitamin B6 metabolism
COLO4_30634, COLO4_30397, COLO4_15705, COLO4_14534, COLO4_06235 -> Pyridoxine metabolic process
COLO4_37881, COLO4_37135, COLO4_35737, COLO4_35342, COLO4_34619, COLO4_34576, COLO4_34153, COLO4_34165, COLO4_32907, COLO4_32865, COLO4_31914, COLO4_31913, COLO4_30523, COLO4_29814, COLO4_29099, COLO4_28900, COLO4_28901, COLO4_28684, COLO4_28086, COLO4_28056, COLO4_28055, COLO4_25533, COLO4_25181, COLO4_24315, COLO4_23829, COLO4_23808, COLO4_23669, COLO4_21915, COLO4_21259, COLO4_21129, COLO4_19955, COLO4_18776, COLO4_18185, COLO4_17684, COLO4_15573, COLO4_15465, COLO4_15321, COLO4_14531, COLO4_14301, COLO4_14193, COLO4_14184, COLO4_14185, COLO4_13399, COLO4_13062, COLO4_11757, COLO4_10827, COLO4_10537, COLO4_08353, COLO4_07710, COLO4_07708, COLO4_07665, COLO4_04946, COLO4_04346, COLO4_02805 -> Mixed, incl. mRNA polyadenylation, and Telomere maintenance in response to DNA damage
COLO4_36712, COLO4_32811, COLO4_31816, COLO4_29675, COLO4_27178, COLO4_24876, COLO4_21143, COLO4_17109, COLO4_09697, COLO4_09125, COLO4_09127, COLO4_09126, COLO4_00923 -> Mixed, incl. Phenazine biosynthesis-like protein, and Vps55/LEPROT
COLO4_36712, COLO4_31816, COLO4_21143, COLO4_09697, COLO4_00923 -> Alanine racemase, N-terminal, and Peptidyl-lysine trimethylation
COLO4_37933, COLO4_30876, COLO4_30205, COLO4_30055, COLO4_26916, COLO4_26707, COLO4_24635, COLO4_24080, COLO4_17192, COLO4_14871, COLO4_13919, COLO4_11720, COLO4_11102, COLO4_08557, COLO4_08014, COLO4_05790 -> Mixed, incl. CHY zinc finger, and E3 ubiquitin ligase BIG BROTHER-like
COLO4_37135, COLO4_35342, COLO4_34619, COLO4_34576, COLO4_34165, COLO4_32907, COLO4_32865, COLO4_31914, COLO4_31913, COLO4_30523, COLO4_29814, COLO4_29099, COLO4_28900, COLO4_28901, COLO4_28684, COLO4_28086, COLO4_28056, COLO4_28055, COLO4_25181, COLO4_24315, COLO4_23829, COLO4_23808, COLO4_23669, COLO4_21915, COLO4_21259, COLO4_21129, COLO4_18776, COLO4_18185, COLO4_17684, COLO4_15573, COLO4_15465, COLO4_15321, COLO4_14531, COLO4_14301, COLO4_14193, COLO4_14184, COLO4_14185, COLO4_13399, COLO4_11757, COLO4_10827, COLO4_10537, COLO4_08353, COLO4_07710, COLO4_07708, COLO4_07665, COLO4_04946, COLO4_04346, COLO4_02805 -> Mixed, incl. Processing of Intronless Pre-mRNAs, and Ssu72-like protein
COLO4_30055, COLO4_26916, COLO4_26707, COLO4_24635, COLO4_24080, COLO4_13919, COLO4_11720, COLO4_11102, COLO4_08557, COLO4_08014, COLO4_05790 -> Mixed, incl. CHY zinc finger, and Serine/threonine-protein kinase-like protein CCR3/CCR4
COLO4_26916, COLO4_24080, COLO4_13919, COLO4_11102, COLO4_08014 -> CHY zinc finger
